Glycine, serine and threonine metabolism in Nocardia niigatensis NBRC 100131
Subsystem of EMBL GEMs Nocardia niigatensis NBRC 100131, a genome-scale metabolic model of Nocardia niigatensis NBRC 100131. It holds 5 reactions and 5 genes.
The model file names no subsystems; reactions are grouped by the subsystem or pathway that their identifiers have in BiGG, VMH, KEGG or MetaCyc, so a group may be only a fragment of its pathway.

1. Betaine-aldehyde dehydrogenase, EC 1.2.1.8
   Betaine aldehyde + H2O + NAD+ → Glycine betaine + 2 H+ + NADH  (cytosol)
   Genes: WP_040856423.1 or WP_083868807.1

2. L-cysteine, EC 4.2.1.22
   Hydrogen sulfide + L-Serine → L-Cysteine + H2O  (cytosol)
   Genes: WP_083869251.1

3. Glycine-cleavage complex, EC 1.4.4.2
   Glycine + H+ + Lipoylprotein → CO2 + S Aminomethyldihydrolipoylprotein  (cytosol)
   Genes: WP_040857190.1

4. Dihydrolipoamide dehydrogenase
   NAD+ + Dihydrolipoyl carrier protein LarG → H+ + NADH + Lipoyl carrier protein LarG  (cytosol)

5. SER AL, EC 4.3.1.19
   L-Serine → H+ + Pyruvate + Ammonia  (cytosol)
   Genes: WP_040860596.1

Genes: WP_040856423.1, WP_083868807.1, WP_083869251.1, WP_040857190.1, WP_040860596.1